Organism: Oryza sativa Kitaake
Source: MapMan bin assignment (PLAZA 5.0)

Component (1):
OsKitaake02g207200

Component (1):
OsKitaake07g234500

MapMan bin: RNA processing > RNA modification > tRNA methylation > TRM11-TRM112 tRNA guanosine-methyltransferase complex
Identifier: 16.5.7.5
Parent bin: RNA processing > RNA modification > tRNA methylation
Child terms with annotated genes: RNA processing > RNA modification > tRNA methylation > TRM11-TRM112 tRNA guanosine-methyltransferase complex > component TRM11 (1); RNA processing > RNA modification > tRNA methylation > TRM11-TRM112 tRNA guanosine-methyltransferase complex > component TRM112 (1)
